FMN biosynthesis in Streptomyces laurentii

Class: Cofactor biosynthesis. Proteins placed by automatic annotation (unreviewed entries).

Sub-pathway: FMN from riboflavin (ATP route)
Step 1 of 1: riboflavin kinase (EC 2.7.1.26); FAD synthase (EC 2.7.7.2). Genes: SLA_5575 (A0A169P4K7)
  riboflavin + ATP = FMN + ADP + H(+) [RHEA:14357]
  FMN + ATP + H(+) = FAD + diphosphate [RHEA:17237]
